Organism: Solanum tuberosum
Source: MapMan bin assignment (Mercator4 v7, UniTato)

Ferrochelatase *(FC) (2):
Soltu.DM.05G013550 Soltu.DM.08G013640

Oxygenase activities (11):
Soltu.DM.10G022880, Soltu.DM.10G022870, Soltu.DM.10G024980, Soltu.DM.03G009990, Soltu.DM.03G026340, PGSC0003DMG400027630, Soltu.DM.07G022840, Soltu.DM.12G024670, Soltu.DM.04G034200, Soltu.DM.12G026560, Soltu.DM.07G022830

Phytochromobilin synthase (1):
Soltu.DM.01G005810

MapMan bin: Coenzyme metabolism > heme homeostasis
Identifier: 7.14
Parent bin: Coenzyme metabolism
Child terms with annotated genes: Coenzyme metabolism > heme homeostasis > ferrochelatase *(FC) (2); Coenzyme metabolism > heme homeostasis > heme oxygenase activities (11); Coenzyme metabolism > heme homeostasis > phytochromobilin synthase (1)
